# Cell cycle organisation > organelle division > plastid division > peptidoglycan system > GlcNAc:UDP-N-acetylmuramic acid pentapeptide-PP-undecaprenol formation > enzyme MurG

Organism: Gossypium hirsutum
Source: MapMan bin assignment (PLAZA 5.0)

Genes assigned to this bin (2):
- Gohir.A07G059500
- Gohir.D07G064300

Identifier: 13.6.1.8.3.2
Parent bin: Cell cycle organisation > organelle division > plastid division > peptidoglycan system > GlcNAc:UDP-N-acetylmuramic acid pentapeptide-PP-undecaprenol formation
